# Ribosome - Actinomadura citrea
KEGG pathway acir03010
Organism: Actinomadura citrea (Prokaryotes > Bacteria > Actinomycetota > Actinomadura)
Derived from the reference map by orthology, which does not show that the pathway is active here.
Class: Genetic Information Processing > Translation

Genes:
- rplA (OG979_22490): large subunit ribosomal protein L1 [K02863]
- rplJ (OG979_22515): large subunit ribosomal protein L10 [K02864]
- rplK (OG979_22485): large subunit ribosomal protein L11 [K02867]
- rplN (OG979_22770): large subunit ribosomal protein L14 [K02874]
- rplO (OG979_22815): large subunit ribosomal protein L15 [K02876]
- rplP (OG979_22755): large subunit ribosomal protein L16 [K02878]
- rplQ (OG979_22880): large subunit ribosomal protein L17 [K02879]
- rplR (OG979_22800): large subunit ribosomal protein L18 [K02881]
- rplT (OG979_41640): large subunit ribosomal protein L20 [K02887]
- rplU (OG979_29040): large subunit ribosomal protein L21 [K02888]
- rplV (OG979_22745): large subunit ribosomal protein L22 [K02890]
- rplW (OG979_22730): large subunit ribosomal protein L23 [K02892]
- rplX (OG979_22775): large subunit ribosomal protein L24 [K02895]
- OG979_11090: 50S ribosomal protein L25/general stress protein Ctc [K02897]
- rpmA (OG979_29045): large subunit ribosomal protein L27 [K02899]
- rpmB (OG979_06945): large subunit ribosomal protein L28 [K02902]
- rpmC (OG979_22760): large subunit ribosomal protein L29 [K02904]
- rplC (OG979_22720): large subunit ribosomal protein L3 [K02906]
- rpmD (OG979_22810): large subunit ribosomal protein L30 [K02907]
- rpmE (OG979_25215): large subunit ribosomal protein L31 [K02909]
- rpmF (OG979_06905): large subunit ribosomal protein L32 [K02911]
- rpmG (OG979_22405): large subunit ribosomal protein L33 [K02913]
- rpmH (OG979_18370): large subunit ribosomal protein L34 [K02914]
- rpmI (OG979_41645): large subunit ribosomal protein L35 [K02916]
- rpmJ (OG979_22855): large subunit ribosomal protein L36 [K02919]
- rplD (OG979_22725): large subunit ribosomal protein L4 [K02926]
- rplE (OG979_22780): large subunit ribosomal protein L5 [K02931]
- rplL (OG979_22520): large subunit ribosomal protein L7/L12 [K02935]
- rplI (OG979_18570): large subunit ribosomal protein L9 [K02939]
- rpsA (OG979_03425): small subunit ribosomal protein S1 [K02945]
- rpsK (OG979_22865): small subunit ribosomal protein S11 [K02948]
- rpsL (OG979_22695): small subunit ribosomal protein S12 [K02950]
- rpsM (OG979_22860): small subunit ribosomal protein S13 [K02952]
- rpsO (OG979_06185): small subunit ribosomal protein S15 [K02956]
- rpsP (OG979_06810): small subunit ribosomal protein S16 [K02959]
- rpsQ (OG979_22765): small subunit ribosomal protein S17 [K02961]
- rpsR (OG979_18565): small subunit ribosomal protein S18 [K02963]
- rpsS (OG979_22740): small subunit ribosomal protein S19 [K02965]
- rpsB (OG979_06740): small subunit ribosomal protein S2 [K02967]
- rpsC (OG979_22750): small subunit ribosomal protein S3 [K02982]
- rpsD (OG979_22870): small subunit ribosomal protein S4 [K02986]
- rpsD (OG979_26065): small subunit ribosomal protein S4 [K02986]
- rpsE (OG979_22805): small subunit ribosomal protein S5 [K02988]
- rpsF (OG979_18555): small subunit ribosomal protein S6 [K02990]
- rpsG (OG979_22700): small subunit ribosomal protein S7 [K02992]
- rpsH (OG979_22790): small subunit ribosomal protein S8 [K02994]
- rpsI (OG979_22910): small subunit ribosomal protein S9 [K02996]
